Nitrate reduction (denitrification) in Rhodanobacter lindaniclasticus

Class: Nitrogen metabolism. Proteins placed by automatic annotation (unreviewed entries).

Sub-pathway: dinitrogen from nitrate
Step 2 of 4: nitrite reductase (NO-forming) (EC 1.7.2.1). Genes: B1991_05340 (A0A4V6RR82)
  nitric oxide + Fe(III)-[cytochrome c] + H2O = Fe(II)-[cytochrome c] + nitrite + 2 H(+) [RHEA:15233]
Step 4 of 4: nitrous-oxide reductase (EC 1.7.2.4). Genes: nosZ (B1991_17145, A0A4S3K9A4)
  N2 + 2 Fe(III)-[cytochrome c] + H2O = nitrous oxide + 2 Fe(II)-[cytochrome c] + 2 H(+) [RHEA:43108]
